Phenylpropanoid biosynthesis in Pseudoalteromonas sp. (strain SM9913)
Subsystem of Path2Models BMID000000141765, a genome-scale metabolic model of Pseudoalteromonas sp. (strain SM9913). It holds 6 reactions and 5 genes.
The model assigns no subsystems; reactions are grouped by the KEGG pathway of their KEGG reaction, so a group may be only a fragment of its pathway. Arrows are two-way because the pipeline did not curate directions.

- 4-hydroxycinnamyl alcohol <-> p-hydroxyphenyl lignin in the intracellular. Donor:hydrogen-peroxide oxidoreductase (EC 1.11.1.21, 1.11.1.7), encoded by PSM_A2502 or PSM_B0093.
- coniferol <-> guaiacyl lignin in the intracellular. Donor:hydrogen-peroxide oxidoreductase (EC 1.11.1.21, 1.11.1.7), encoded by PSM_A2502 or PSM_B0093.
- sinapyl alcohol <-> syringal lignin in the intracellular. Donor:hydrogen-peroxide oxidoreductase (EC 1.11.1.21, 1.11.1.7), encoded by PSM_A2502 or PSM_B0093.
- H2O + cis-beta-D-glucosyl-2-hydroxycinnamate <-> cis-2-coumarate + D-glucopyranose in the intracellular. beta-D-Glucosyl-2-coumarinate glucohydrolase (EC 3.2.1.21), encoded by PSM_A0660 or PSM_A0662.
- H2O + coumarin <-> H(+) + cis-2-coumarate in the intracellular. R04999, no gene assigned.
- H2O + NADP(+) + coniferyl aldehyde <-> 2 H(+) + ferulate + NADPH in the intracellular. Coniferyl aldehyde:NADP oxidoreductase (EC 1.2.1.68), encoded by MetaCyc_GH93_3613_MONOMER.

Genes: PSM_A2502, PSM_B0093, PSM_A0660, PSM_A0662, MetaCyc_GH93_3613_MONOMER